NAD(+) biosynthesis in Rariglobus hedericola

Class: Cofactor biosynthesis. Proteins placed by automatic annotation (unreviewed entries).

Sub-pathway: deamido-NAD(+) from nicotinate D-ribonucleotide
Step 1 of 1: nicotinate-nucleotide adenylyltransferase (EC 2.7.7.18). Genes: nadD (FPL22_08760, A0A556QRU7)
  nicotinate beta-D-ribonucleotide + ATP + H(+) = deamido-NAD(+) + diphosphate [RHEA:22860]

Sub-pathway: NAD(+) from deamido-NAD(+) (L-Gln route)
Step 1 of 1: NAD(+) synthase (glutamine-hydrolyzing) (EC 6.3.5.1). Genes: nadE (FPL22_02035, A0A556QNA3)
  deamido-NAD(+) + L-glutamine + ATP + H2O = L-glutamate + AMP + diphosphate + NAD(+) + H(+) [RHEA:24384]

Sub-pathway: iminoaspartate from L-aspartate (oxidase route)
Step 1 of 1: L-aspartate oxidase (EC 1.4.3.16). Genes: nadB (FPL22_10195, A0A556QSM0)
  L-aspartate + O2 = iminosuccinate + H2O2 [RHEA:25876]

Sub-pathway: quinolinate from iminoaspartate
Step 1 of 1: quinolinate synthase (EC 2.5.1.72). Genes: nadA (FPL22_01235, A0A556QMV6)
  iminosuccinate + dihydroxyacetone phosphate = quinolinate + phosphate + 2 H2O + H(+) [RHEA:25888]

Not placed at a step:
Other members. Genes: nadC (FPL22_07315, A0A556QR35)
